Organism: Agromyces ramosus. Proteins placed by automatic annotation (unreviewed entries).

Member: phosphoenolpyruvate guanylyltransferase (EC 2.7.7.105). Genes: fbiD (EV187_3234, A0A4Q7MA42)
  phosphoenolpyruvate + GTP + H(+) = enolpyruvoyl-2-diphospho-5'-guanosine + diphosphate [RHEA:30519]

Pathway: coenzyme F420 biosynthesis (cofactor biosynthesis) in Agromyces ramosus.
